Organism: Rhodoblastus acidophilus. Proteins placed by automatic annotation (unreviewed entries).

Sub-pathway: formate from formaldehyde (glutathione route)
Step 1 of 3: S-(hydroxymethyl)glutathione synthase (EC 4.4.1.22). Genes: gfa (SAMN06265338_10269, A0A212QYJ4)
  S-(hydroxymethyl)glutathione = glutathione + formaldehyde [RHEA:22488]

Pathway: formaldehyde degradation (one-carbon metabolism) in Rhodoblastus acidophilus.
